tRNA modification in Brucella melitensis bv. 1 16M

Genome GCF_000007125.1 (Alphaproteobacteria); 35 of 67 orthologous groups present.

- DusA, tRNA-dihydrouridine synthase (COG0042; EC 1.3.1.91): BME_RS04315 (WP_004686970.1, 332 aa), BME_RS05530 (WP_004683684.1, 340 aa)
  (1) 5,6-dihydrouridine(20) in tRNA + NADP(+) = uridine(20) in tRNA + NADPH + H(+). (2) 5,6-dihydrouridine(20) in tRNA + NAD(+) = uridine(20) in tRNA + NADH + H(+)
- MiaA, tRNA A37 N6-isopentenylltransferase MiaA (COG0324; EC 2.5.1.75): BME_RS03070 (WP_004684000.1, 310 aa)
  adenosine(37) in tRNA + dimethylallyl diphosphate = N(6)-dimethylallyladenosine(37) in tRNA + diphosphate
- MiaB, tRNA A37 methylthiotransferase MiaB (COG0621; EC 2.8.4.3): BME_RS00625 (WP_004684461.1, 427 aa), BME_RS09785 (WP_004684577.1, 467 aa), BME_RS13645 (WP_002966068.1, 437 aa)
  N(6)-dimethylallyladenosine(37) in tRNA + (sulfur carrier)-SH + AH2 + 2 S-adenosyl-L-methionine = 2-methylsulfanyl-N(6)-dimethylallyladenosine(37) in tRNA + (sulfur carrier)-H + 5'-deoxyadenosine + L-methionine + A + S-adenosyl-L-homocysteine + 2 H(+)
- TsaB, tRNA A37 threonylcarbamoyladenosine modification protein TsaB (COG1214): BME_RS09800 (WP_002965213.1, 229 aa)
- TsaC, tRNA A37 threonylcarbamoyladenosine synthetase subunit TsaC/SUA5/YrdC (COG0009; EC 2.7.7.87): BME_RS07620 (WP_004683039.1, 323 aa)
  L-threonine + hydrogencarbonate + ATP = L-threonylcarbamoyladenylate + diphosphate + H2O
- TsaD, tRNA A37 threonylcarbamoyltransferase TsaD (COG0533; EC 2.3.1.234): BME_RS00830 (WP_002964958.1, 359 aa)
  L-threonylcarbamoyladenylate + adenosine(37) in tRNA = N(6)-L-threonylcarbamoyladenosine(37) in tRNA + AMP + H(+)
- TsaE, tRNA A37 threonylcarbamoyladenosine biosynthesis protein TsaE (COG0802): BME_RS10040 (WP_002965165.1, 511 aa)
- Bud32, tRNA A37 threonylcarbamoyltransferase component Bud32 (COG3642): BME_RS09930 (WP_004684560.1, 280 aa)
- TrmB, tRNA G46 N7-methylase TrmB (COG0220; EC 2.1.1.33): BME_RS09750 (WP_004684581.1, 233 aa)
  guanosine(46) in tRNA + S-adenosyl-L-methionine = N(7)-methylguanosine(46) in tRNA + S-adenosyl-L-homocysteine
- TrmD, tRNA G37 N-methylase TrmD (COG0336; EC 2.1.1.228): BME_RS00705 (WP_002964982.1, 244 aa)
  guanosine(37) in tRNA + S-adenosyl-L-methionine = N(1)-methylguanosine(37) in tRNA + S-adenosyl-L-homocysteine + H(+)
- MnmA, tRNA U34 2-thiouridine synthase MnmA/TrmU, contains the PP-loop ATPase domain (COG0482; EC 2.8.1.13): BME_RS02155 (WP_004684096.1, 398 aa)
  S-sulfanyl-L-cysteinyl-[protein] + uridine(34) in tRNA + AH2 + ATP = 2-thiouridine(34) in tRNA + L-cysteinyl-[protein] + A + AMP + diphosphate + H(+)
- MnmE, tRNA U34 5-carboxymethylaminomethyl modifying GTPase MnmE/TrmE (COG0486): BME_RS00030 (WP_004684532.1, 442 aa)
- MnmG, tRNA U34 5-carboxymethylaminomethyl modifying enzyme MnmG/GidA (COG0445): BME_RS00035 (WP_004684530.1, 636 aa)
- PcnB, tRNA nucleotidyltransferase/poly(A) polymerase (COG0617; EC 2.7.7.72): BME_RS02315 (WP_004684080.1, 423 aa)
  a tRNA precursor + 2 CTP + ATP = a tRNA with a 3' CCA end + 3 diphosphate
- QueA, S-adenosylmethionine:tRNA-ribosyltransferase-isomerase (queuine synthetase) (COG0809; EC 2.4.99.17): BME_RS04430 (WP_002964220.1, 363 aa)
  7-aminomethyl-7-carbaguanosine(34) in tRNA + S-adenosyl-L-methionine = epoxyqueuosine(34) in tRNA + adenine + L-methionine + 2 H(+)
- QueC, 7-cyano-7-deazaguanine synthase (queuosine biosynthesis) (COG0603; EC 6.3.4.20): BME_RS00445 (WP_002965038.1, 232 aa)
  7-carboxy-7-carbaguanine + NH4(+) + 2 ATP = 7-cyano-7-carbaguanine + 2 AMP + 2 diphosphate + 2 H(+)
- QueE, 7-carboxy-7-deazaguanine synthase NrdG/QueE (COG0602; EC:4.3.99.3): BME_RS00435 (WP_041594634.1, 252 aa)
  6-carboxy-5,6,7,8-tetrahydropterin + H(+) = 7-carboxy-7-carbaguanine + NH4(+)
- QueFC, NADPH-dependent 7-cyano-7-deazaguanine reductase QueF, C-terminal domain (COG0780; EC 1.7.1.13): BME_RS04015 (WP_002964310.1, 155 aa)
  7-aminomethyl-7-carbaguanine + 2 NADP(+) = 7-cyano-7-carbaguanine + 2 NADPH + 3 H(+)
- QueG, Epoxyqueuosine reductase QueG (queuosine biosynthesis) (COG1600; EC 1.17.99.6): BME_RS11440 (WP_004686910.1, 398 aa)
  epoxyqueuosine(34) in tRNA + AH2 = queuosine(34) in tRNA + A + H2O
- SpoU, tRNA G18 (ribose-2'-O)-methylase SpoU (COG0566; EC 2.1.1.34): BME_RS02160 (WP_002964691.1, 276 aa), BME_RS03685 (WP_004683932.1, 286 aa), BME_RS08910 (WP_004684677.1, 297 aa)
  guanosine(18) in tRNA + S-adenosyl-L-methionine = 2'-O-methylguanosine(18) in tRNA + S-adenosyl-L-homocysteine + H(+)
- TadA, tRNA(Arg) A34 adenosine deaminase TadA (COG0590; EC 3.5.4.33): BME_RS13215 (WP_004681939.1, 199 aa), BME_RS15250 (WP_002966379.1, 157 aa)
  adenosine(34) in tRNA + H2O + H(+) = inosine(34) in tRNA + NH4(+)
- RluF, tRNA(Tyr)-35 pseudouridylate synthase RluF (COG1187): BME_RS15245 (WP_004681452.1, 581 aa)
- Tgt, Queuine/archaeosine tRNA-ribosyltransferase (COG0343; EC 2.4.2.29): BME_RS04435 (WP_005968547.1, 377 aa)
  7-aminomethyl-7-carbaguanine + guanosine(34) in tRNA = 7-aminomethyl-7-carbaguanosine(34) in tRNA + guanine
- TilS, tRNA(Ile)-lysidine synthase TilS/MesJ or tRNA-C32 2-thiocytidine synthase TtcA (COG0037; EC 6.3.4.19;EC 2.8.1.-): BME_RS01665 (WP_004686307.1, 448 aa), BME_RS05675 (WP_004686800.1, 293 aa)
  cytidine(34) in tRNA(Ile2) + L-lysine + ATP = lysidine(34) in tRNA(Ile2) + AMP + diphosphate + H(+)
- Trm4, tRNA-C34 or C48 C5-methylase Trm4/Trm9 (COG0144; EC:2.1.1.229;EC 2.1.1.-): BME_RS01155 (WP_004684284.1, 465 aa)
  5-(carboxymethyl)uridine(34) in tRNA + S-adenosyl-L-methionine = 5-(2-methoxy-2-oxoethyl)uridine(34) in tRNA + S-adenosyl-L-homocysteine
- Trm7, tRNA-C32/G34 (ribose-2'-O)-methylase Trm7 (COG0293; EC 2.1.1.205): BME_RS13115 (WP_002965955.1, 240 aa)
  cytidine(32)/guanosine(34) in tRNA + 2 S-adenosyl-L-methionine = 2'-O-methylcytidine(32)/2'-O-methylguanosine(34) in tRNA + 2 S-adenosyl-L-homocysteine + 2 H(+)
- TrmA, tRNA/tmRNA/rRNA uracil-C5-methylase, TrmA/RlmC/RlmD family (COG2265; EC 2.1.1.35;EC 2.1.1.189;EC 2.1.1.190): BME_RS07470 (WP_004683080.1, 415 aa)
  uridine(54) in tRNA + S-adenosyl-L-methionine = 5-methyluridine(54) in tRNA + S-adenosyl-L-homocysteine + H(+); uridine(747) in 23S rRNA + S-adenosyl-L-methionine = 5-methyluridine(747) in 23S rRNA + S-adenosyl-L-homocysteine + H(+); uridine(1939) in 23S rRNA + S-adenosyl-L-methionine = 5-methyluridine(1939) in 23S rRNA + S-adenosyl-L-homocysteine + H(+)
- TrmFO, Folate-dependent tRNA-U54 methylase TrmFO/GidA (COG1206; EC 2.1.1.74): BME_RS05375 (WP_002967605.1, 466 aa)
  (1) uridine(54) in tRNA + (6R)-5,10-methylene-5,6,7,8-tetrahydrofolate + NADH + H(+) = 5-methyluridine(54) in tRNA + (6S)-5,6,7,8-tetrahydrofolate + NAD(+). (2) uridine(54) in tRNA + (6R)-5,10-methylene-5,6,7,8-tetrahydrofolate + NADPH + H(+) = 5-methyluridine(54) in tRNA + (6S)-5,6,7,8-tetrahydrofolate + NADP(+)
- TrmJ, tRNA-C32,U32 (ribose-2'-O)-methylase TrmJ or a related methyltransferase (COG0565; EC 2.1.1.200): BME_RS03960 (WP_002964324.1, 276 aa)
  (1) cytidine(32) in tRNA + S-adenosyl-L-methionine = 2'-O-methylcytidine(32) in tRNA + S-adenosyl-L-homocysteine + H(+). (2) uridine(32) in tRNA + S-adenosyl-L-methionine = 2'-O-methyluridine(32) in tRNA + S-adenosyl-L-homocysteine + H(+)
- CmoM, tRNA-U34 5-carboxymethoxyuridine methylase CmoM (COG2227; EC:2.1.1.-): BME_RS00895 (WP_004684402.1, 248 aa), BME_RS04255 (WP_002969550.1, 193 aa)
- TapT, tRNA-U47 aminocarboxypropyltransferase TapT (COG1187; EC:2.5.1.25): BME_RS15245 (WP_004681452.1, 581 aa)
  a uridine in tRNA + S-adenosyl-L-methionine = a 3-[(3S)-3-amino-3-carboxypropyl]uridine in tRNA + S-methyl-5'-thioadenosine + H(+)
- TrmL, tRNA(Leu) C34 or U34 (ribose-2'-O)-methylase TrmL, contains SPOUT domain (COG0219; EC 2.1.1.207): BME_RS02350 (WP_002964651.1, 159 aa)
  (1) cytidine(34) in tRNA + S-adenosyl-L-methionine = 2'-O-methylcytidine(34) in tRNA + S-adenosyl-L-homocysteine + H(+). (2) 5-carboxymethylaminomethyluridine(34) in tRNA(Leu) + S-adenosyl-L-methionine = 5-carboxymethylaminomethyl-2'-O-methyluridine(34) in tRNA(Leu) + S-adenosyl-L-homocysteine + H(+)
- TrmN6, tRNA1(Val) A37 N6-methylase TrmN6 (COG4123; EC 2.1.1.223): BME_RS07650 (WP_002963557.1, 260 aa)
  adenosine(37) in tRNA1(Val) + S-adenosyl-L-methionine = N(6)-methyladenosine(37) in tRNA1(Val) + S-adenosyl-L-homocysteine + H(+)
- TruA, tRNA-U38,U39,U40 pseudouridine synthase TruA (COG0101; EC 5.4.99.12): BME_RS11490 (WP_002965618.1, 251 aa)
  uridine(38/39/40) in tRNA = pseudouridine(38/39/40) in tRNA
- TruB, tRNA-U55 pseudouridine synthase TruB (COG0130; EC 5.4.99.25): BME_RS09720 (WP_004684584.1, 324 aa)
  uridine(55) in tRNA = pseudouridine(55) in tRNA
Not found in this genome: MiaE (COG4445), TcdA (COG1179), Pcc1 (COG2892), Trm11 (COG1041), MnmC (COG4121), QueD (COG0720), CCA1 (COG1746), Cgi121 (COG1617), Gcd14 (COG2519), Pus10 (COG1258), SEN2 (COG1676), SelU (COG2603), Tan1 (COG1818), Thg1 (COG4021), TiaS (COG1571), TmcA (COG1444), TmcAL (COG1323), Trl1 (COG5324), Trm5 (COG2520), Dcm (COG0270), CmoB (COG0500), TrmK (COG2384), TrmO (COG1720), TrmR (COG4122), TrmY (COG1901), Trm1 (COG1867), Trm10 (COG2419), Trm14 (COG0116), TruD (COG0585), Tyw1 (COG0731), Tyw3 (COG1590),  (COG2117)
